Regulon: Achn280471 targets
Species: Actinidia chinensis
Database: PlantRegMap
Method: promoter scan with the factor's binding motif, no further support

Genes with the motif in their promoter (1218):
Achn000371, Achn000581, Achn001001, Achn001321, Achn001471, Achn001931, Achn002001, Achn002531, Achn003031, Achn003081, Achn003101, Achn003271, Achn003751, Achn004371, Achn004561, Achn004571, Achn005061, Achn005071, Achn005391, Achn005591, Achn005861, Achn006121, Achn006301, Achn006471, Achn006571,
Achn006801, Achn007191, Achn008111, Achn008271, Achn009361, Achn009761, Achn010421, Achn010531, Achn011001, Achn011101, Achn011351, Achn012161, Achn012871, Achn013621, Achn013831, Achn014381, Achn014391, Achn015041, Achn015091, Achn015121, Achn015161, Achn015651, Achn015901, Achn016131, Achn016341,
Achn016371, Achn016401, Achn016551, Achn016931, Achn017091, Achn017261, Achn017331, Achn017411, Achn018251, Achn018261, Achn018551, Achn019071, Achn020301, Achn020611, Achn020821, Achn020961, Achn021291, Achn021381, Achn021441, Achn021481, Achn021511, Achn022041, Achn022561, Achn023071, Achn023361,
Achn023611, Achn024001, Achn024101, Achn024341, Achn024471, Achn024491, Achn024591, Achn024871, Achn026001, Achn026011, Achn026641, Achn027371, Achn027431, Achn027631, Achn027731, Achn027831, Achn027931, Achn029731, Achn030001, Achn030131, Achn030291, Achn030571, Achn030601, Achn031011, Achn031261,
Achn032021, Achn032791, Achn032951, Achn032981, Achn033461, Achn033831, Achn033881, Achn034111, Achn035301, Achn036331, Achn036431, Achn036831, Achn037171, Achn037611, Achn037951, Achn038281, Achn038731, Achn038871, Achn039231, Achn039471, Achn039991, Achn040041, Achn040121, Achn040281, Achn040551,
Achn040801, Achn041111, Achn041191, Achn041621, Achn041631, Achn041901, Achn042251, Achn042351, Achn042611, Achn042641, Achn043331, Achn043681, Achn043761, Achn044381, Achn044971, Achn045041, Achn045431, Achn045971, Achn046931, Achn046951, Achn046991, Achn047211, Achn048911, Achn049191, Achn049791,
Achn051001, Achn051121, Achn051431, Achn051561, Achn051571, Achn051901, Achn051911, Achn053581, Achn053591, Achn053741, Achn053821, Achn053831, Achn054261, Achn054561, Achn055891, Achn056111, Achn057451, Achn057841, Achn058191, Achn058811, Achn059411, Achn060321, Achn060671, Achn060731, Achn060851,
Achn061031, Achn061041, Achn061121, Achn061411, Achn062011, Achn062141, Achn062251, Achn062751, Achn063381, Achn063691, Achn064491, Achn064581, Achn064991, Achn065561, Achn066511, Achn066701, Achn066891, Achn066911, Achn067181, Achn067301, Achn067491, Achn067641, Achn067671, Achn068231, Achn068291,
Achn068331, Achn068391, Achn068871, Achn069041, Achn069411, Achn069461, Achn069611, Achn069651, Achn071211, Achn071311, Achn071381, Achn071621, Achn072391, Achn072451, Achn072531, Achn072611, Achn072871, Achn072951, Achn073541, Achn073581, Achn073721, Achn073811, Achn074181, Achn074631, Achn075451,
Achn075981, Achn076011, Achn076201, Achn076281, Achn076381, Achn076511, Achn076551, Achn076651, Achn077081, Achn077221, Achn077441, Achn077761, Achn077821, Achn078411, Achn078771, Achn078881, Achn078991, Achn079071, Achn079231, Achn079311, Achn080991, Achn081051, Achn081171, Achn081321, Achn081511,
Achn081641, Achn081701, Achn082731, Achn082871, Achn083121, Achn083271, Achn083811, Achn084001, Achn084051, Achn084181, Achn085611, Achn085701, Achn086691, Achn086991, Achn087001, Achn087311, Achn087331, Achn087491, Achn087731, Achn088341, Achn088761, Achn089181, Achn089551, Achn089721, Achn090031,
Achn090171, Achn090261, Achn090551, Achn091031, Achn092911, Achn093111, Achn093191, Achn093361, Achn093541, Achn093871, Achn095421, Achn095861, Achn095921, Achn096011, Achn096181, Achn096211, Achn096381, Achn096981, Achn096991, Achn097721, Achn097761, Achn099211, Achn099551, Achn099801, Achn100071,
Achn100171, Achn100511, Achn100781, Achn100811, Achn101941, Achn102121, Achn102441, Achn102751, Achn102811, Achn103151, Achn103341, Achn103541, Achn103741, Achn104661, Achn104791, Achn105031, Achn105101, Achn105171, Achn105241, Achn105371, Achn105591, Achn105681, Achn105861, Achn106021, Achn106361,
Achn106761, Achn107571, Achn108481, Achn108781, Achn108791, Achn108961, Achn109261, Achn109501, Achn109801, Achn109851, Achn110141, Achn110521, Achn110671, Achn110931, Achn111471, Achn111781, Achn112261, Achn113361, Achn113501, Achn113511, Achn114031, Achn114041, Achn114231, Achn114391, Achn114631,
Achn114811, Achn115041, Achn116541, Achn116791, Achn116941, Achn117341, Achn117571, Achn118041, Achn118761, Achn118851, Achn119661, Achn119681, Achn119931, Achn119961, Achn120021, Achn120311, Achn121141, Achn121171, Achn121441, Achn121601, Achn122071, Achn122131, Achn122481, Achn122931, Achn123461,
Achn123721, Achn124091, Achn124181, Achn125271, Achn125341, Achn125831, Achn126111, Achn127121, Achn127601, Achn127611, Achn127841, Achn128961, Achn129191, Achn129821, Achn129941, Achn130011, Achn130191, Achn130371, Achn131341, Achn131381, Achn131481, Achn131691, Achn131851, Achn132221, Achn132301,
Achn132701, Achn132731, Achn133921, Achn134191, Achn134741, Achn135351, Achn135601, Achn136571, Achn137691, Achn137791, Achn138591, Achn138791, Achn138821, Achn139001, Achn139011, Achn139201, Achn139241, Achn139411, Achn140681, Achn140721, Achn141021, Achn141191, Achn141431, Achn141721, Achn142571,
Achn142611, Achn142631, Achn142721, Achn143491, Achn143991, Achn144021, Achn144061, Achn144261, Achn145561, Achn145821, Achn146071, Achn146201, Achn146571, Achn146751, Achn147051, Achn147171, Achn147181, Achn147391, Achn148051, Achn149091, Achn149641, Achn149741, Achn149821, Achn150011, Achn150161,
Achn150611, Achn150621, Achn150891, Achn151111, Achn151311, Achn151451, Achn151701, Achn151991, Achn152181, Achn152291, Achn152641, Achn152691, Achn153451, Achn153471, Achn154151, Achn154501, Achn154671, Achn154841, Achn154951, Achn155801, Achn155821, Achn156491, Achn156591, Achn156871, Achn158731,
Achn159311, Achn160641, Achn161201, Achn161381, Achn161531, Achn162441, Achn163071, Achn163671, Achn163871, Achn163981, Achn164041, Achn164361, Achn165071, Achn165111, Achn165401, Achn165751, Achn165851, Achn166051, Achn166131, Achn167231, Achn167611, Achn168041, Achn168621, Achn168711, Achn168811,
Achn169041, Achn169411, Achn169591, Achn169651, Achn169911, Achn170141, Achn170521, Achn170571, Achn171931, Achn172101, Achn172251, Achn172471, Achn172581, Achn172841, Achn173031, Achn174301, Achn174401, Achn174631, Achn174691, Achn174741, Achn175551, Achn175631, Achn175711, Achn175751, Achn175821,
Achn175981, Achn175991, Achn176351, Achn176361, Achn176611, Achn176781, Achn177751, Achn178351, Achn178901, Achn178941, Achn179311, Achn180481, Achn180541, Achn181181, Achn181491, Achn181801, Achn182161, Achn182381, Achn182611, Achn182921, Achn183421, Achn183541, Achn183571, Achn183911, Achn184081,
Achn184281, Achn184511, Achn185011, Achn185231, Achn185281, Achn185431, Achn185481, Achn185671, Achn185761, Achn185861, Achn185901, Achn186081, Achn186731, Achn186851, Achn187331, Achn187861, Achn188281, Achn188501, Achn188731, Achn188931, Achn190181, Achn190281, Achn190471, Achn191461, Achn191781,
Achn191861, Achn191971, Achn192181, Achn192221, Achn192361, Achn192401, Achn192721, Achn193141, Achn193591, Achn193751, Achn193771, Achn193811, Achn193821, Achn193841, Achn193981, Achn194111, Achn194441, Achn194661, Achn194931, Achn195091, Achn195451, Achn195791, Achn195861, Achn195921, Achn195931,
Achn196551, Achn196631, Achn196691, Achn196951, Achn197341, Achn197381, Achn197991, Achn198461, Achn199571, Achn200041, Achn200661, Achn201341, Achn201351, Achn201651, Achn202151, Achn202171, Achn203341, Achn203471, Achn203561, Achn203681, Achn204231, Achn204711, Achn204931, Achn205721, Achn205781,
Achn206901, Achn207531, Achn207591, Achn207681, Achn207931, Achn208171, Achn208361, Achn208391, Achn208621, Achn209271, Achn209471, Achn209621, Achn209761, Achn209881, Achn210441, Achn210561, Achn211391, Achn211741, Achn212301, Achn212511, Achn212771, Achn212811, Achn212821, Achn213021, Achn213751,
Achn214581, Achn214671, Achn214811, Achn215871, Achn215971, Achn216201, Achn216571, Achn216801, Achn216931, Achn217291, Achn217641, Achn218251, Achn218651, Achn218941, Achn219071, Achn219191, Achn219711, Achn220031, Achn220261, Achn220291, Achn220371, Achn220451, Achn220521, Achn220561, Achn220631,
Achn220711, Achn220851, Achn221831, Achn222191, Achn222511, Achn222881, Achn222921, Achn223221, Achn224001, Achn224121, Achn224541, Achn224551, Achn224921, Achn225501, Achn225751, Achn225811, Achn226151, Achn226291, Achn226861, Achn227031, Achn227551, Achn228151, Achn228351, Achn228701, Achn229111,
Achn229651, Achn229701, Achn229731, Achn230241, Achn230361, Achn230471, Achn230881, Achn230981, Achn231191, Achn232701, Achn232731, Achn233391, Achn233511, Achn233521, Achn233551, Achn233811, Achn233831, Achn233991, Achn234031, Achn234321, Achn235611, Achn236041, Achn236441, Achn237191, Achn237221,
Achn237491, Achn237981, Achn238141, Achn238211, Achn238491, Achn238621, Achn239181, Achn239981, Achn240051, Achn240571, Achn240731, Achn240791, Achn241721, Achn241801, Achn242091, Achn242141, Achn242421, Achn242461, Achn242501, Achn243651, Achn243661, Achn243761, Achn243851, Achn243911, Achn243951,
Achn244471, Achn244751, Achn245331, Achn245371, Achn245631, Achn246281, Achn246731, Achn246841, Achn247311, Achn247341, Achn247421, Achn247551, Achn247781, Achn248851, Achn249571, Achn249601, Achn250101, Achn250391, Achn250701, Achn250821, Achn251271, Achn251381, Achn251511, Achn252271, Achn252461,
Achn252861, Achn253781, Achn253821, Achn254111, Achn254301, Achn254771, Achn254841, Achn255551, Achn255851, Achn255871, Achn256061, Achn256131, Achn256561, Achn256571, Achn257161, Achn257271, Achn257531, Achn257541, Achn257801, Achn259251, Achn259671, Achn259751, Achn260741, Achn260841, Achn260881,
Achn261001, Achn261241, Achn261631, Achn262101, Achn262271, Achn262491, Achn262681, Achn262941, Achn263211, Achn263401, Achn263611, Achn263921, Achn264281, Achn265061, Achn265131, Achn265181, Achn265351, Achn265541, Achn265561, Achn266231, Achn266281, Achn266361, Achn266381, Achn266771, Achn267081,
Achn267211, Achn267261, Achn267361, Achn267501, Achn267771, Achn267821, Achn268041, Achn268331, Achn268511, Achn268851, Achn269381, Achn269431, Achn270191, Achn270361, Achn271041, Achn271171, Achn271461, Achn271651, Achn272021, Achn272161, Achn272331, Achn273111, Achn273371, Achn273481, Achn273721,
Achn273751, Achn273791, Achn274081, Achn274431, Achn274541, Achn274671, Achn275751, Achn276381, Achn276541, Achn276991, Achn277201, Achn277301, Achn277541, Achn277711, Achn278421, Achn278931, Achn279071, Achn279491, Achn279681, Achn280281, Achn280461, Achn281101, Achn281231, Achn282381, Achn282801,
Achn282871, Achn283441, Achn283461, Achn284461, Achn284531, Achn284681, Achn284781, Achn284941, Achn284951, Achn286391, Achn286701, Achn286711, Achn286851, Achn286941, Achn288231, Achn288311, Achn289071, Achn289131, Achn289241, Achn289711, Achn290251, Achn290271, Achn290771, Achn291161, Achn291391,
Achn291441, Achn291521, Achn292201, Achn292231, Achn292871, Achn293161, Achn293211, Achn293531, Achn293631, Achn294071, Achn294561, Achn294941, Achn296401, Achn297131, Achn297691, Achn298031, Achn298091, Achn298161, Achn298421, Achn298681, Achn298731, Achn299571, Achn300051, Achn300101, Achn300321,
Achn300681, Achn301381, Achn301911, Achn302241, Achn302351, Achn302671, Achn303101, Achn304671, Achn305301, Achn305381, Achn305411, Achn305501, Achn305981, Achn306291, Achn306331, Achn306981, Achn307111, Achn307151, Achn307191, Achn307661, Achn308441, Achn308721, Achn308771, Achn308961, Achn309431,
Achn309521, Achn309551, Achn309991, Achn310021, Achn310341, Achn310421, Achn311281, Achn311481, Achn312111, Achn312731, Achn312771, Achn312931, Achn313211, Achn313531, Achn313581, Achn313691, Achn313751, Achn314121, Achn314211, Achn314871, Achn314951, Achn315271, Achn315391, Achn315621, Achn316361,
Achn316671, Achn316691, Achn316751, Achn317341, Achn317461, Achn317641, Achn317991, Achn318301, Achn318581, Achn318791, Achn318891, Achn319781, Achn320021, Achn320501, Achn320511, Achn320851, Achn320951, Achn320961, Achn321201, Achn321211, Achn321261, Achn322711, Achn323141, Achn323381, Achn323391,
Achn323731, Achn324051, Achn324291, Achn324441, Achn324651, Achn324681, Achn324951, Achn324991, Achn325031, Achn325161, Achn325171, Achn325441, Achn325701, Achn325991, Achn326221, Achn326481, Achn326661, Achn327101, Achn327161, Achn327221, Achn327951, Achn327961, Achn328681, Achn329831, Achn329901,
Achn329961, Achn330091, Achn330241, Achn330581, Achn330861, Achn331211, Achn331681, Achn331711, Achn331731, Achn332131, Achn332161, Achn332821, Achn332921, Achn333211, Achn334121, Achn334281, Achn334511, Achn334571, Achn335111, Achn335391, Achn335541, Achn336871, Achn336961, Achn337101, Achn337401,
Achn337931, Achn338421, Achn338451, Achn338521, Achn339371, Achn339591, Achn339701, Achn339811, Achn340191, Achn340411, Achn340591, Achn340781, Achn340811, Achn341461, Achn341521, Achn341611, Achn341971, Achn342021, Achn342831, Achn343721, Achn343761, Achn344011, Achn344201, Achn344361, Achn345011,
Achn345061, Achn345081, Achn345411, Achn345511, Achn345561, Achn345571, Achn346571, Achn346911, Achn347031, Achn347191, Achn347261, Achn347271, Achn347451, Achn347621, Achn347871, Achn347971, Achn348171, Achn348391, Achn348421, Achn348741, Achn349361, Achn349931, Achn349941, Achn351061, Achn351111,
Achn351481, Achn351711, Achn352561, Achn352991, Achn353191, Achn353501, Achn353751, Achn354131, Achn354691, Achn354901, Achn355551, Achn355601, Achn356411, Achn356431, Achn357631, Achn357681, Achn357751, Achn357771, Achn358381, Achn358391, Achn358681, Achn358711, Achn359341, Achn359441, Achn359491,
Achn359811, Achn359921, Achn360101, Achn360871, Achn360981, Achn361531, Achn361671, Achn361681, Achn363441, Achn363691, Achn364581, Achn364621, Achn364881, Achn364891, Achn365191, Achn365461, Achn365481, Achn365531, Achn365861, Achn367081, Achn367141, Achn367591, Achn367781, Achn368231, Achn368561,
Achn368841, Achn369911, Achn370321, Achn370841, Achn371351, Achn371401, Achn371571, Achn372451, Achn372841, Achn372931, Achn373761, Achn373931, Achn373941, Achn373981, Achn374631, Achn374701, Achn374741, Achn374781, Achn375321, Achn376021, Achn377481, Achn377731, Achn377801, Achn378231, Achn378551,
Achn379231, Achn379431, Achn379441, Achn380201, Achn380331, Achn381681, Achn382051, Achn382421, Achn382811, Achn382921, Achn382951, Achn382981, Achn383101, Achn384011, Achn384041, Achn384051, Achn384121, Achn384241, Achn384431, Achn385061, Achn385071, Achn385181, Achn385921, Achn385941, Achn386201,
Achn386321, Achn386521, Achn386631, Achn387081, Achn387101, Achn387161, Achn387411, Achn387681, Achn387691, Achn387711, Achn387761, Achn387901, Achn388371, Achn388581, Achn388811, Achn388831, Achn388981, Achn390031
